Organism: Populus trichocarpa
Source: PlantRegMap (part 1 of 2)
Method: promoter scan with the factor's binding motif, no further support

Genes with the motif in their promoter (2255):
Potri.001G003800, Potri.001G004800, Potri.001G007200, Potri.001G010900, Potri.001G016700, Potri.001G016900, Potri.001G017300, Potri.001G018000, Potri.001G018300, Potri.001G019800, Potri.001G019900, Potri.001G020000, Potri.001G021200, Potri.001G022600, Potri.001G025600, Potri.001G025900, Potri.001G026400, Potri.001G026600, Potri.001G026900, Potri.001G029600, Potri.001G031900, Potri.001G042700, Potri.001G042900, Potri.001G046800, Potri.001G048800,
Potri.001G051000, Potri.001G051100, Potri.001G053400, Potri.001G057900, Potri.001G059700, Potri.001G060600, Potri.001G063300, Potri.001G064500, Potri.001G065100, Potri.001G065400, Potri.001G070000, Potri.001G070100, Potri.001G070300, Potri.001G071000, Potri.001G075300, Potri.001G078600, Potri.001G079300, Potri.001G079900, Potri.001G081300, Potri.001G084100, Potri.001G085300, Potri.001G085500, Potri.001G086500, Potri.001G090500, Potri.001G092000,
Potri.001G095600, Potri.001G096700, Potri.001G097200, Potri.001G097300, Potri.001G098300, Potri.001G099400, Potri.001G101500, Potri.001G102300, Potri.001G104400, Potri.001G107000, Potri.001G109800, Potri.001G110200, Potri.001G111800, Potri.001G114300, Potri.001G115400, Potri.001G116200, Potri.001G116700, Potri.001G117700, Potri.001G117900, Potri.001G120200, Potri.001G122600, Potri.001G126000, Potri.001G128200, Potri.001G128700, Potri.001G129100,
Potri.001G132900, Potri.001G133400, Potri.001G133700, Potri.001G133800, Potri.001G136500, Potri.001G137200, Potri.001G138500, Potri.001G141300, Potri.001G144200, Potri.001G147700, Potri.001G149800, Potri.001G150800, Potri.001G154000, Potri.001G157300, Potri.001G158800, Potri.001G162000, Potri.001G163500, Potri.001G163600, Potri.001G164500, Potri.001G166400, Potri.001G167300, Potri.001G169300, Potri.001G171400, Potri.001G171600, Potri.001G174800,
Potri.001G176600, Potri.001G179000, Potri.001G179300, Potri.001G182900, Potri.001G184800, Potri.001G185000, Potri.001G189700, Potri.001G190400, Potri.001G194500, Potri.001G195500, Potri.001G196200, Potri.001G197600, Potri.001G202100, Potri.001G202800, Potri.001G203200, Potri.001G203900, Potri.001G205600, Potri.001G207100, Potri.001G209500, Potri.001G210800, Potri.001G212000, Potri.001G215200, Potri.001G216200, Potri.001G218100, Potri.001G218300,
Potri.001G218500, Potri.001G218600, Potri.001G221400, Potri.001G222000, Potri.001G222300, Potri.001G223000, Potri.001G223100, Potri.001G227400, Potri.001G228100, Potri.001G228900, Potri.001G229200, Potri.001G236000, Potri.001G239600, Potri.001G241300, Potri.001G243700, Potri.001G249700, Potri.001G251900, Potri.001G255900, Potri.001G256600, Potri.001G257600, Potri.001G260600, Potri.001G261000, Potri.001G261900, Potri.001G263500, Potri.001G264100,
Potri.001G265600, Potri.001G266500, Potri.001G269500, Potri.001G269600, Potri.001G269700, Potri.001G273500, Potri.001G273600, Potri.001G276900, Potri.001G278700, Potri.001G279200, Potri.001G286100, Potri.001G288700, Potri.001G291300, Potri.001G291900, Potri.001G295800, Potri.001G296900, Potri.001G297100, Potri.001G298800, Potri.001G299000, Potri.001G300200, Potri.001G300900, Potri.001G301700, Potri.001G305500, Potri.001G308400, Potri.001G309000,
Potri.001G309500, Potri.001G311200, Potri.001G316500, Potri.001G317100, Potri.001G319900, Potri.001G320300, Potri.001G324700, Potri.001G325700, Potri.001G326300, Potri.001G327200, Potri.001G327600, Potri.001G330900, Potri.001G332600, Potri.001G333000, Potri.001G333100, Potri.001G333400, Potri.001G335700, Potri.001G335800, Potri.001G336300, Potri.001G336700, Potri.001G337800, Potri.001G338100, Potri.001G342600, Potri.001G342900, Potri.001G343700,
Potri.001G345200, Potri.001G345800, Potri.001G348600, Potri.001G350600, Potri.001G351700, Potri.001G352400, Potri.001G353200, Potri.001G354600, Potri.001G354700, Potri.001G357200, Potri.001G358200, Potri.001G359000, Potri.001G362100, Potri.001G362300, Potri.001G366400, Potri.001G367700, Potri.001G369900, Potri.001G371500, Potri.001G372800, Potri.001G374900, Potri.001G375600, Potri.001G377200, Potri.001G378900, Potri.001G380400, Potri.001G381500,
Potri.001G383700, Potri.001G383800, Potri.001G385600, Potri.001G393100, Potri.001G397300, Potri.001G400400, Potri.001G401800, Potri.001G402500, Potri.001G406000, Potri.001G406200, Potri.001G408600, Potri.001G410700, Potri.001G416700, Potri.001G417100, Potri.001G417200, Potri.001G420600, Potri.001G426400, Potri.001G427100, Potri.001G428500, Potri.001G430900, Potri.001G434800, Potri.001G436300, Potri.001G442800, Potri.001G443200, Potri.001G443700,
Potri.001G443900, Potri.001G444500, Potri.001G444900, Potri.001G445000, Potri.001G445700, Potri.001G446600, Potri.001G447600, Potri.001G449200, Potri.001G454200, Potri.001G455300, Potri.001G457500, Potri.001G465300, Potri.001G471500, Potri.001G473200, Potri.002G002700, Potri.002G002900, Potri.002G003300, Potri.002G004500, Potri.002G004600, Potri.002G014200, Potri.002G015900, Potri.002G017700, Potri.002G018000, Potri.002G021300, Potri.002G024100,
Potri.002G024700, Potri.002G025700, Potri.002G027400, Potri.002G027900, Potri.002G028300, Potri.002G029000, Potri.002G031900, Potri.002G032000, Potri.002G032600, Potri.002G032700, Potri.002G033700, Potri.002G037400, Potri.002G041000, Potri.002G041400, Potri.002G044100, Potri.002G047000, Potri.002G050100, Potri.002G052600, Potri.002G053100, Potri.002G054600, Potri.002G059700, Potri.002G063300, Potri.002G063900, Potri.002G064800, Potri.002G066700,
Potri.002G066900, Potri.002G069700, Potri.002G073200, Potri.002G073400, Potri.002G074000, Potri.002G074500, Potri.002G077100, Potri.002G078900, Potri.002G079400, Potri.002G085400, Potri.002G089000, Potri.002G089500, Potri.002G090300, Potri.002G091000, Potri.002G092100, Potri.002G092800, Potri.002G093100, Potri.002G094200, Potri.002G097200, Potri.002G105500, Potri.002G106300, Potri.002G106500, Potri.002G106800, Potri.002G107200, Potri.002G111200,
Potri.002G111800, Potri.002G111900, Potri.002G112800, Potri.002G116500, Potri.002G121200, Potri.002G121400, Potri.002G123700, Potri.002G130800, Potri.002G133100, Potri.002G133300, Potri.002G133700, Potri.002G133900, Potri.002G135000, Potri.002G135900, Potri.002G137000, Potri.002G137100, Potri.002G137900, Potri.002G140600, Potri.002G152400, Potri.002G154600, Potri.002G155800, Potri.002G155900, Potri.002G156300, Potri.002G156800, Potri.002G157500,
Potri.002G166000, Potri.002G166200, Potri.002G166300, Potri.002G166800, Potri.002G169600, Potri.002G170900, Potri.002G176600, Potri.002G177600, Potri.002G177800, Potri.002G178600, Potri.002G180200, Potri.002G183500, Potri.002G187000, Potri.002G188100, Potri.002G188400, Potri.002G190800, Potri.002G192900, Potri.002G193900, Potri.002G194400, Potri.002G195200, Potri.002G195500, Potri.002G197700, Potri.002G198000, Potri.002G198800, Potri.002G199500,
Potri.002G200100, Potri.002G203200, Potri.002G204400, Potri.002G204900, Potri.002G205500, Potri.002G208200, Potri.002G208500, Potri.002G208600, Potri.002G208800, Potri.002G209500, Potri.002G209600, Potri.002G210700, Potri.002G211800, Potri.002G214500, Potri.002G216900, Potri.002G222100, Potri.002G223400, Potri.002G225800, Potri.002G226400, Potri.002G227800, Potri.002G233500, Potri.002G236400, Potri.002G236500, Potri.002G237700, Potri.002G239300,
Potri.002G239700, Potri.002G240200, Potri.002G240600, Potri.002G244600, Potri.002G244800, Potri.002G244900, Potri.002G245600, Potri.002G245700, Potri.002G246000, Potri.002G246500, Potri.002G247100, Potri.002G247400, Potri.002G247700, Potri.002G249200, Potri.002G249500, Potri.002G254900, Potri.002G255000, Potri.002G257500, Potri.002G259000, Potri.002G260500, Potri.002G261000, Potri.002G263700, Potri.002G264000, Potri.003G004000, Potri.003G007500,
Potri.003G008100, Potri.003G008800, Potri.003G010300, Potri.003G011500, Potri.003G012300, Potri.003G012400, Potri.003G012600, Potri.003G015800, Potri.003G017100, Potri.003G024000, Potri.003G024100, Potri.003G024400, Potri.003G024500, Potri.003G025800, Potri.003G026900, Potri.003G027400, Potri.003G034000, Potri.003G045700, Potri.003G046900, Potri.003G050100, Potri.003G051800, Potri.003G058500, Potri.003G058700, Potri.003G059300, Potri.003G059400,
Potri.003G059600, Potri.003G059900, Potri.003G066300, Potri.003G066400, Potri.003G071800, Potri.003G073500, Potri.003G075100, Potri.003G075400, Potri.003G075500, Potri.003G077000, Potri.003G081200, Potri.003G084000, Potri.003G085800, Potri.003G088400, Potri.003G089500, Potri.003G090000, Potri.003G090600, Potri.003G090800, Potri.003G092200, Potri.003G093100, Potri.003G093900, Potri.003G094300, Potri.003G095300, Potri.003G095700, Potri.003G096400,
Potri.003G096600, Potri.003G097300, Potri.003G100100, Potri.003G101500, Potri.003G101600, Potri.003G101800, Potri.003G103500, Potri.003G107400, Potri.003G107600, Potri.003G107800, Potri.003G108700, Potri.003G111200, Potri.003G113200, Potri.003G114500, Potri.003G115100, Potri.003G117000, Potri.003G119200, Potri.003G120400, Potri.003G120600, Potri.003G124100, Potri.003G125200, Potri.003G125400, Potri.003G129300, Potri.003G133800, Potri.003G134100,
Potri.003G134200, Potri.003G141100, Potri.003G142400, Potri.003G144600, Potri.003G146500, Potri.003G149100, Potri.003G149500, Potri.003G149600, Potri.003G150000, Potri.003G157900, Potri.003G159600, Potri.003G160400, Potri.003G162300, Potri.003G163500, Potri.003G167000, Potri.003G168000, Potri.003G169500, Potri.003G170900, Potri.003G171800, Potri.003G173600, Potri.003G176300, Potri.003G176500, Potri.003G179700, Potri.003G179800, Potri.003G180000,
Potri.003G180800, Potri.003G180900, Potri.003G182200, Potri.003G182300, Potri.003G186700, Potri.003G189000, Potri.003G191000, Potri.003G192100, Potri.003G192700, Potri.003G194400, Potri.003G196600, Potri.003G197700, Potri.003G197800, Potri.003G197900, Potri.003G198100, Potri.003G199400, Potri.003G200000, Potri.003G202500, Potri.003G204200, Potri.003G207600, Potri.003G207800, Potri.003G209800, Potri.003G213200, Potri.003G213400, Potri.003G215700,
Potri.003G215800, Potri.003G221000, Potri.003G222300, Potri.003G222400, Potri.003G223000, Potri.004G003400, Potri.004G004700, Potri.004G005400, Potri.004G007800, Potri.004G014500, Potri.004G017300, Potri.004G019000, Potri.004G021500, Potri.004G022900, Potri.004G024100, Potri.004G025000, Potri.004G029900, Potri.004G030100, Potri.004G030300, Potri.004G032200, Potri.004G035700, Potri.004G036500, Potri.004G036700, Potri.004G037700, Potri.004G040600,
Potri.004G045700, Potri.004G046500, Potri.004G047000, Potri.004G048600, Potri.004G048900, Potri.004G050300, Potri.004G053700, Potri.004G059100, Potri.004G060600, Potri.004G061100, Potri.004G061600, Potri.004G062400, Potri.004G064400, Potri.004G066700, Potri.004G068000, Potri.004G073500, Potri.004G074100, Potri.004G074200, Potri.004G074700, Potri.004G077400, Potri.004G078000, Potri.004G080300, Potri.004G080600, Potri.004G080800, Potri.004G081000,
Potri.004G081200, Potri.004G082500, Potri.004G082600, Potri.004G093600, Potri.004G093700, Potri.004G094800, Potri.004G095100, Potri.004G095400, Potri.004G096700, Potri.004G100100, Potri.004G101900, Potri.004G104800, Potri.004G106000, Potri.004G107200, Potri.004G107400, Potri.004G108500, Potri.004G110300, Potri.004G115500, Potri.004G117000, Potri.004G118700, Potri.004G119600, Potri.004G121100, Potri.004G122700, Potri.004G128300, Potri.004G129300,
Potri.004G131400, Potri.004G138000, Potri.004G140800, Potri.004G140900, Potri.004G141200, Potri.004G142200, Potri.004G142600, Potri.004G149700, Potri.004G149900, Potri.004G151300, Potri.004G152700, Potri.004G153100, Potri.004G155900, Potri.004G157700, Potri.004G159400, Potri.004G161900, Potri.004G162200, Potri.004G166400, Potri.004G167700, Potri.004G167800, Potri.004G170600, Potri.004G172500, Potri.004G173600, Potri.004G177200, Potri.004G178100,
Potri.004G178500, Potri.004G178900, Potri.004G179500, Potri.004G182400, Potri.004G182800, Potri.004G183000, Potri.004G186400, Potri.004G187700, Potri.004G187800, Potri.004G188700, Potri.004G188800, Potri.004G189400, Potri.004G190300, Potri.004G191800, Potri.004G194600, Potri.004G195900, Potri.004G197000, Potri.004G199200, Potri.004G201000, Potri.004G203700, Potri.004G204200, Potri.004G208200, Potri.004G209900, Potri.004G219000, Potri.004G223400,
Potri.004G224000, Potri.004G228200, Potri.004G232500, Potri.004G233100, Potri.004G233200, Potri.004G234500, Potri.004G234900, Potri.004G236200, Potri.005G000400, Potri.005G001000, Potri.005G001100, Potri.005G002100, Potri.005G003100, Potri.005G005000, Potri.005G005200, Potri.005G005900, Potri.005G006400, Potri.005G006600, Potri.005G007700, Potri.005G009200, Potri.005G016300, Potri.005G016400, Potri.005G017900, Potri.005G018000, Potri.005G020400,
Potri.005G020500, Potri.005G026600, Potri.005G033600, Potri.005G034700, Potri.005G034900, Potri.005G035400, Potri.005G035900, Potri.005G037500, Potri.005G038900, Potri.005G039600, Potri.005G046600, Potri.005G052200, Potri.005G052800, Potri.005G053100, Potri.005G059000, Potri.005G059200, Potri.005G061500, Potri.005G061600, Potri.005G063600, Potri.005G064900, Potri.005G066300, Potri.005G073900, Potri.005G076200, Potri.005G076600, Potri.005G077200,
Potri.005G077600, Potri.005G079200, Potri.005G080100, Potri.005G081000, Potri.005G082700, Potri.005G087100, Potri.005G089000, Potri.005G094100, Potri.005G099800, Potri.005G099900, Potri.005G100600, Potri.005G100800, Potri.005G102100, Potri.005G103500, Potri.005G104300, Potri.005G106200, Potri.005G107500, Potri.005G108300, Potri.005G108400, Potri.005G110900, Potri.005G111400, Potri.005G112200, Potri.005G112300, Potri.005G113200, Potri.005G113400,
Potri.005G113500, Potri.005G115900, Potri.005G116200, Potri.005G118700, Potri.005G124500, Potri.005G125400, Potri.005G126400, Potri.005G127600, Potri.005G129300, Potri.005G131800, Potri.005G132400, Potri.005G133000, Potri.005G133300, Potri.005G133400, Potri.005G134000, Potri.005G135000, Potri.005G135900, Potri.005G136200, Potri.005G139000, Potri.005G139800, Potri.005G141000, Potri.005G142600, Potri.005G145000, Potri.005G146100, Potri.005G146400,
Potri.005G147500, Potri.005G148900, Potri.005G151500, Potri.005G152000, Potri.005G153100, Potri.005G153400, Potri.005G153500, Potri.005G156400, Potri.005G156700, Potri.005G161600, Potri.005G162600, Potri.005G162700, Potri.005G166900, Potri.005G167600, Potri.005G169400, Potri.005G169800, Potri.005G170300, Potri.005G170400, Potri.005G172400, Potri.005G174600, Potri.005G174800, Potri.005G179500, Potri.005G179600, Potri.005G181700, Potri.005G182600,
Potri.005G182900, Potri.005G183000, Potri.005G185100, Potri.005G186500, Potri.005G189300, Potri.005G189900, Potri.005G193900, Potri.005G195800, Potri.005G198000, Potri.005G199000, Potri.005G201800, Potri.005G202300, Potri.005G203300, Potri.005G203900, Potri.005G206500, Potri.005G206600, Potri.005G207700, Potri.005G209300, Potri.005G210000, Potri.005G210300, Potri.005G210800, Potri.005G213100, Potri.005G215900, Potri.005G222000, Potri.005G222100,
Potri.005G224400, Potri.005G225700, Potri.005G227100, Potri.005G230100, Potri.005G231100, Potri.005G231300, Potri.005G232200, Potri.005G234300, Potri.005G238500, Potri.005G238900, Potri.005G240400, Potri.005G241100, Potri.005G241400, Potri.005G243100, Potri.005G244800, Potri.005G246300, Potri.005G247300, Potri.005G248100, Potri.005G253700, Potri.005G255000, Potri.005G255100, Potri.005G255600, Potri.005G256700, Potri.005G257000, Potri.005G259300,
Potri.005G259800, Potri.006G000200, Potri.006G000300, Potri.006G002700, Potri.006G009400, Potri.006G013400, Potri.006G014600, Potri.006G016500, Potri.006G018500, Potri.006G019900, Potri.006G021500, Potri.006G026500, Potri.006G026800, Potri.006G027300, Potri.006G029100, Potri.006G031000, Potri.006G031700, Potri.006G031800, Potri.006G036200, Potri.006G036300, Potri.006G038500, Potri.006G045400, Potri.006G049700, Potri.006G050600, Potri.006G053100,
Potri.006G057200, Potri.006G058900, Potri.006G061300, Potri.006G061500, Potri.006G065300, Potri.006G080900, Potri.006G081200, Potri.006G083700, Potri.006G084100, Potri.006G091700, Potri.006G092200, Potri.006G094000, Potri.006G095100, Potri.006G095200, Potri.006G097300, Potri.006G098000, Potri.006G100800, Potri.006G103400, Potri.006G104400, Potri.006G106000, Potri.006G106800, Potri.006G110700, Potri.006G112500, Potri.006G113300, Potri.006G113400,
Potri.006G114200, Potri.006G119800, Potri.006G121300, Potri.006G124800, Potri.006G126500, Potri.006G131300, Potri.006G134500, Potri.006G136100, Potri.006G138400, Potri.006G141000, Potri.006G144700, Potri.006G144900, Potri.006G145100, Potri.006G150600, Potri.006G151600, Potri.006G158000, Potri.006G160100, Potri.006G161700, Potri.006G162300, Potri.006G164100, Potri.006G166200, Potri.006G168400, Potri.006G171300, Potri.006G171500, Potri.006G172400,
Potri.006G172800, Potri.006G177200, Potri.006G182400, Potri.006G190500, Potri.006G195400, Potri.006G196000, Potri.006G200300, Potri.006G201400, Potri.006G203200, Potri.006G205000, Potri.006G205500, Potri.006G206300, Potri.006G208400, Potri.006G210500, Potri.006G211300, Potri.006G215700, Potri.006G217400, Potri.006G219100, Potri.006G220100, Potri.006G223300, Potri.006G224000, Potri.006G227700, Potri.006G228500, Potri.006G231800, Potri.006G237200,
Potri.006G237600, Potri.006G238100, Potri.006G242800, Potri.006G250400, Potri.006G252300, Potri.006G252400, Potri.006G256400, Potri.006G257500, Potri.006G257600, Potri.006G257700, Potri.006G260300, Potri.006G260500, Potri.006G261500, Potri.006G266800, Potri.006G268100, Potri.006G271700, Potri.006G275200, Potri.006G278500, Potri.006G278900, Potri.006G280500, Potri.006G281000, Potri.006G281100, Potri.007G001700, Potri.007G002100, Potri.007G004100,
Potri.007G008100, Potri.007G008900, Potri.007G009200, Potri.007G010800, Potri.007G015900, Potri.007G018500, Potri.007G020700, Potri.007G022200, Potri.007G024300, Potri.007G025300, Potri.007G025500, Potri.007G027000, Potri.007G035000, Potri.007G035900, Potri.007G037900, Potri.007G039800, Potri.007G042300, Potri.007G043800, Potri.007G046700, Potri.007G053000, Potri.007G054500, Potri.007G056700, Potri.007G060800, Potri.007G061000, Potri.007G063400,
Potri.007G063500, Potri.007G064400, Potri.007G065700, Potri.007G065900, Potri.007G066100, Potri.007G067700, Potri.007G068200, Potri.007G068800, Potri.007G071600, Potri.007G074800, Potri.007G075400, Potri.007G076900, Potri.007G078400, Potri.007G079400, Potri.007G081400, Potri.007G081700, Potri.007G084900, Potri.007G085300, Potri.007G086800, Potri.007G093000, Potri.007G093300, Potri.007G095700, Potri.007G099100, Potri.007G105200, Potri.007G105400,
Potri.007G106300, Potri.007G106400, Potri.007G107400, Potri.007G109200, Potri.007G115600, Potri.007G118300, Potri.007G124000, Potri.007G127100, Potri.007G135700, Potri.007G144400, Potri.007G144700, Potri.007G145300, Potri.008G000400, Potri.008G002600, Potri.008G003000, Potri.008G005000, Potri.008G005200, Potri.008G007000, Potri.008G008100, Potri.008G011100, Potri.008G014400, Potri.008G016300, Potri.008G017000, Potri.008G020100, Potri.008G020200,
Potri.008G024000, Potri.008G025100, Potri.008G028200, Potri.008G028400, Potri.008G028900, Potri.008G030300, Potri.008G030500, Potri.008G031400, Potri.008G035200, Potri.008G036000, Potri.008G037400, Potri.008G039000, Potri.008G042700, Potri.008G046600, Potri.008G047700, Potri.008G049000, Potri.008G051800, Potri.008G055900, Potri.008G057000, Potri.008G057200, Potri.008G062200, Potri.008G066100, Potri.008G068500, Potri.008G068800, Potri.008G070000,
Potri.008G073400, Potri.008G077600, Potri.008G080800, Potri.008G082800, Potri.008G085100, Potri.008G086400, Potri.008G087700, Potri.008G089100, Potri.008G090400, Potri.008G090800, Potri.008G090900, Potri.008G093000, Potri.008G094000, Potri.008G096700, Potri.008G096900, Potri.008G099300, Potri.008G103800, Potri.008G104400, Potri.008G104900, Potri.008G111200, Potri.008G116900, Potri.008G119100, Potri.008G120500, Potri.008G122700, Potri.008G124400,
Potri.008G124700, Potri.008G126000, Potri.008G128400, Potri.008G132800, Potri.008G133500, Potri.008G135900, Potri.008G136600, Potri.008G138100, Potri.008G138900, Potri.008G139700, Potri.008G139900, Potri.008G141500, Potri.008G142200, Potri.008G143000, Potri.008G144400, Potri.008G150200, Potri.008G151400, Potri.008G152700, Potri.008G155300, Potri.008G156100, Potri.008G157500, Potri.008G157900, Potri.008G158000, Potri.008G158200, Potri.008G160200

Regulon: Potri.019G073300 targets
